Nitrogen metabolism - Francisella opportunistica
KEGG pathway foo00910
Organism: Francisella opportunistica (Prokaryotes > Bacteria > other Gammaproteobacteria > Francisella)
The steps and any description are KEGG's general ones. This genome's genes are matched to them by orthology.
Class: Metabolism > Energy metabolism

## Reactions
Ammonia => L-Glutamine. ATP + L-Glutamate + Ammonia <=> ADP + Orthophosphate + L-Glutamine (R00253, EC 6.3.1.2). Catalysed by glutamine synthetase: CGC45_00725.
L-Glutamate <=> Ammonia. L-Glutamate + NADP+ + H2O <=> 2-Oxoglutarate + Ammonia + NADPH + H+ (R00248, EC 1.4.1.4). Catalysed by glutamate dehydrogenase (NADP+): CGC45_07595.
CO2 => HCO3-. HCO3- + H+ <=> CO2 + H2O (R10092, EC 4.2.1.1). Catalysed by carbonic anhydrase: CGC45_05550.
